# Solute transport > primary active transport > P-type ATPase superfamily > P1 family

Organism: Ananas comosus
Source: MapMan bin assignment (PLAZA 5.0)

Solute transport > primary active transport > P-type ATPase superfamily > P1 family > P1B-type heavy metal cation-transporting ATPase (HMA) (8):
Aco003959, Aco015773, LOC109711464, LOC109711466, LOC109711620, LOC109714211, LOC109720427, LOC109724995

Identifier: 24.1.2.1
Parent bin: Solute transport > primary active transport > P-type ATPase superfamily
Child terms with annotated genes: Solute transport > primary active transport > P-type ATPase superfamily > P1 family > P1B-type heavy metal cation-transporting ATPase (HMA) (8)
